# Streptomycin biosynthesis - Pyrococcus sp. ST04
KEGG pathway pys00521
Organism: Pyrococcus sp. ST04 (Prokaryotes > Archaea > Methanobacteriota > Pyrococcus)
Derived from the reference map by orthology, which does not show that the pathway is active here.
Class: Metabolism > Biosynthesis of other secondary metabolites

dTDP-L-Rha biosynthesis, Glc-1P => dTDP-L-Rha (module M00793, complete in this genome)
1) D-Glucose 1-phosphate => dTDP-glucose. dTTP + D-Glucose 1-phosphate <=> Diphosphate + dTDP-glucose (R02328, EC 2.7.7.24). Catalysed by glucose-1-phosphate thymidylyltransferase: Py04_0455, Py04_0479; UDP-N-acetylglucosamine diphosphorylase / glucose-1-phosphate thymidylyltransferase / UDP-N-acetylgalactosamine diphosphorylase / glucosamine-1-phosphate N-acetyltransferase / galactosamine-1-phosphate N-acetyltransferase: Py04_0389.
2) dTDP-glucose => dTDP-4-oxo-6-deoxy-D-glucose. dTDP-glucose <=> dTDP-4-oxo-6-deoxy-D-glucose + H2O (R06513, EC 4.2.1.46). Catalysed by dTDP-glucose 4,6-dehydratase: Py04_0480.
3) dTDP-4-oxo-6-deoxy-D-glucose <=> dTDP-4-dehydro-beta-L-rhamnose (R06514, EC 5.1.3.13). Catalysed by dTDP-4-dehydrorhamnose 3,5-epimerase: Py04_0481.
4) dTDP-4-dehydro-beta-L-rhamnose => dTDP-L-rhamnose. dTDP-L-rhamnose + NADP+ <=> dTDP-4-dehydro-beta-L-rhamnose + NADPH + H+ (R02777, EC 1.1.1.133). Catalysed by dTDP-4-dehydrorhamnose reductase: Py04_0482.

Further reactions
  D-Glucose 1-phosphate <=> D-Glucose 6-phosphate (R08639, EC 5.4.2.2). Catalysed by phosphomannomutase / phosphoglucomutase: Py04_0858.
  D-Glucose 6-phosphate <=> 1D-myo-Inositol 3-phosphate (R07324, EC 5.5.1.4). Catalysed by myo-inositol-1-phosphate synthase: Py04_1492.
  1D-myo-Inositol 3-phosphate => myo-Inositol. 1D-myo-Inositol 3-phosphate + H2O <=> myo-Inositol + Orthophosphate (R01187, EC 3.1.3.25). Catalysed by myo-inositol-1(or 4)-monophosphatase: Py04_0033.

Modules complete in this genome
  dTDP-L-Rha biosynthesis, Glc-1P => dTDP-L-Rha (M00793)
